N(7)-methylguanine-tRNA biosynthesis in Ruegeria denitrificans

Class: tRNA modification. Proteins placed by automatic annotation (unreviewed entries).

Member: tRNA (guanine(46)-N(7))-methyltransferase (EC 2.1.1.33). Genes: trmB (RUE5091_03564, A0A0P1IH00)
  guanosine(46) in tRNA + S-adenosyl-L-methionine = N(7)-methylguanosine(46) in tRNA + S-adenosyl-L-homocysteine [RHEA:42708]
